superpathway of geranylgeranyl diphosphate biosynthesis II (via MEP)

Organism: Oryza punctata
Source: OpunctataCyc enzyme list, placed on PMN pathways by enzyme name (computationally predicted pathway/genome database)

Identifier: PWY-5121
Synonyms: GGPP biosynthesis II (plastidic)
Pathway class: Diterpenoid Biosynthesis; Geranylgeranyl Diphosphate Biosynthesis
Sub-pathways: geranylgeranyl diphosphate biosynthesis; trans, trans-farnesyl diphosphate biosynthesis; methylerythritol phosphate pathway I
Evidence in the reference record: computational

Summary (from the reference record of this pathway):
Geranylgeranyl diphosphate (also known as geranylgeranyl pyrophosphate, or GGPP) is a crucial compound involved in the biosynthesis of a number of classes of metabolites and geranylgeranyl diphosphate is also used in posttranslational modifications of proteins (geranylgeranylation) which is important for membrane adhesion as well as the function of some proteins [PMID 11500541, 16183844]. In Arabidopsis, GGPP can be made in the cytosol, via mevalonate (shown in superpathway of geranylgeranyldiphosphate biosynthesis I (via mevalonate)) or in the plastid, via MEP, (depicted in this pathway). The GGPP made in these different locations has different fates. In plants, cytosolic GGPP is mainly used in the geranylgeranylation of proteins [PMID 12427975]. The GGPP synthesized in the plastids is an intermediate in the biosynthesis of essentail compounds such as chlorophylls, carotenoids, tocopherols, plastoquinones, and gibberellins [PMID 12427975], as well as a variety of secondary metabolites. GGPP may be synthesized from (2E,6E)-farnesyl diphosphate either by dedicated enzymes, such as the farnesyltranstransferase of Saccharomyces cerevisiae S288C, or by the action of polyprenyl transferases such as the solanesyl diphosphate synthase from Rhodobacter capsulatus or octaprenyl diphosphate synthase from Escherichia coli K12. It should be noted that the building blocks for (2E,6E)-farnesyl diphosphate are synthesized in different organisms by different pathways. While most eukaryotes and some bacteria use the mevalonate pathway I, most bacteria, as well as green algae utilize the methylerythritol phosphate pathway I (as described in the two superpathways superpathway of geranylgeranyldiphosphate biosynthesis I (via mevalonate) and superpathway of geranylgeranyl diphosphate biosynthesis II (via MEP)).

Reaction steps:
[trans, trans-farnesyl diphosphate biosynthesis]
1. prenyl diphosphate <=> 3-methylbut-3-en-1-yl diphosphate (EC 5.3.3.2; IPPISOM-RXN)
   enzyme: isopentenyl-diphosphate Delta-isomerase, encoded by OPUNC02G32820, OPUNC05G14520, OPUNC07G16590
2. prenyl diphosphate + 3-methylbut-3-en-1-yl diphosphate => geranyl diphosphate + diphosphate (EC 2.5.1.1; GPPSYN-RXN)
   enzyme: geranyl diphosphate synthase, encoded by OPUNC07G18870
3. geranyl diphosphate + 3-methylbut-3-en-1-yl diphosphate => (2E,6E)-farnesyl diphosphate + diphosphate (EC 2.5.1.10; FPPSYN-RXN)
   enzyme: farnesyl diphosphate synthase, encoded by OPUNC01G27790, OPUNC04G25480, OPUNC04G25500, OPUNC05G22040, OPUNC07G18870
   follows step 1
[geranylgeranyl diphosphate biosynthesis]
4. (2E,6E)-farnesyl diphosphate + 3-methylbut-3-en-1-yl diphosphate => geranylgeranyl diphosphate + diphosphate (EC 2.5.1.29; FARNESYLTRANSTRANSFERASE-RXN)
   enzyme: geranylgeranyl diphosphate synthase, encoded by OPUNC01G27790, OPUNC05G22040, OPUNC01G09240, OPUNC07G18870, OPUNC01G27400
[methylerythritol phosphate pathway I]
5. H+ + pyruvate + D-glyceraldehyde 3-phosphate => 1-deoxy-D-xylulose 5-phosphate + CO2 (EC 2.2.1.7; DXS-RXN)
   enzyme: 1-deoxy-D-xylulose-5-phosphate synthase, encoded by OPUNC05G14300, OPUNC06G02590, OPUNC07G05600, OPUNC07G23830
6. 1-deoxy-D-xylulose 5-phosphate + NADPH + H+ => 2-C-methyl-D-erythritol 4-phosphate + NADP+ (EC 1.1.1.267; DXPREDISOM-RXN)
   enzyme: 1-deoxy-D-xylulose 5-phosphate reductoisomerase, encoded by OPUNC01G00440, OPUNC07G05600
7. H+ + 2-C-methyl-D-erythritol 4-phosphate + CTP => 4-(cytidine 5'-diphospho)-2-C-methyl-D-erythritol + diphosphate (EC 2.7.7.60; 2.7.7.60-RXN)
   enzyme: 2-C-methyl-D-erythritol 4-phosphate cytidylyltransferase, encoded by OPUNC01G38530
8. 4-(cytidine 5'-diphospho)-2-C-methyl-D-erythritol + ATP => H+ + 2-phospho-4-(cytidine 5'-diphospho)-2-C-methyl-D-erythritol + ADP (EC 2.7.1.148; 2.7.1.148-RXN)
   enzyme: 4-(cytidine 5'-diphospho)-2-C-methyl-D-erythritol kinase, encoded by OPUNC01G33200
9. 2-phospho-4-(cytidine 5'-diphospho)-2-C-methyl-D-erythritol => 2-C-methyl-D-erythritol-2,4-cyclodiphosphate + CMP (EC 4.6.1.12; RXN0-302)
   enzyme: 2-C-methyl-D-erythritol 2,4-cyclodiphosphate synthase, encoded by OPUNC02G25650
10. 2-C-methyl-D-erythritol-2,4-cyclodiphosphate + a reduced flavodoxin => (E)-4-hydroxy-3-methylbut-2-en-1-yl diphosphate + an oxidized flavodoxin + H2O + H+ (EC 1.17.7.3; RXN-15878)
   no enzyme is linked to this step in the database
11. (E)-4-hydroxy-3-methylbut-2-en-1-yl diphosphate + 2 reduced ferredoxin [iron-sulfur] cluster + 2 H+ => 3-methylbut-3-en-1-yl diphosphate + 2 oxidized ferredoxin [iron-sulfur] cluster + H2O (EC 1.17.7.4; ISPH2-RXN)
   enzyme: isopentenyl-diphosphate:NAD(P)+ oxidoreductase, encoded by OPUNC03G30170, OPUNC03G30180
12. (E)-4-hydroxy-3-methylbut-2-en-1-yl diphosphate + 2 reduced ferredoxin [iron-sulfur] cluster + 2 H+ => prenyl diphosphate + 2 oxidized ferredoxin [iron-sulfur] cluster + H2O (EC 1.17.7.4; RXN0-884)
   enzyme: dimethylallyl-diphosphate:NAD(P)+ oxidoreductase, encoded by OPUNC03G30170, OPUNC03G30180
   follows step 10

Genes (20): OPUNC02G32820, OPUNC05G14520, OPUNC07G16590, OPUNC07G18870, OPUNC01G27790, OPUNC04G25480, OPUNC04G25500, OPUNC05G22040, OPUNC01G09240, OPUNC01G27400, OPUNC05G14300, OPUNC06G02590, OPUNC07G05600, OPUNC07G23830, OPUNC01G00440, OPUNC01G38530, OPUNC01G33200, OPUNC02G25650, OPUNC03G30170, OPUNC03G30180
